FAD biosynthesis in Christensenella minuta

Class: Cofactor biosynthesis. Proteins placed by automatic annotation (unreviewed entries).

Sub-pathway: FAD from FMN
Step 1 of 1: FAD synthase (EC 2.7.7.2); riboflavin kinase (EC 2.7.1.26). Genes: HMPREF3293_02381 (A0A136Q362)
  FMN + ATP + H(+) = FAD + diphosphate [RHEA:17237]
  riboflavin + ATP = FMN + ADP + H(+) [RHEA:14357]
